Pyrimidine metabolism - Sphingomonas radiodurans
KEGG pathway srad00240
Organism: Sphingomonas radiodurans (Prokaryotes > Bacteria > Alphaproteobacteria > Sphingomonas)
Projected from a reference pathway through KEGG orthologs, so not all of it need apply to this organism.
Class: Metabolism > Nucleotide metabolism

Pyrimidine deoxyribonucleotide biosynthesis, UDP => dTTP (module M00938, complete in this genome):
Step 1: UDP => dUDP. dUDP + Thioredoxin disulfide + H2O <=> Thioredoxin + UDP (R02018, EC 1.17.4.1). Catalysed by ribonucleoside-diphosphate reductase alpha chain: LLW23_15340; ribonucleoside-diphosphate reductase beta chain: LLW23_15315.
Step 2: dUDP <=> dUTP. ATP + dUDP <=> ADP + dUTP (R02331, EC 2.7.4.6). Catalysed by nucleoside-diphosphate kinase: ndk (LLW23_17520).
Step 3: dUTP => dUMP. dUTP + H2O <=> dUMP + Diphosphate (R02100, EC 3.6.1.23). Catalysed by dUTP diphosphatase: dut (LLW23_02525).
Step 4: dUMP => dTMP. dUMP + 5,10-Methylenetetrahydrofolate <=> Dihydrofolate + dTMP (R02101, EC 2.1.1.45). Catalysed by thymidylate synthase: LLW23_05240.
Step 5: dTMP => dTDP. ATP + dTMP <=> ADP + dTDP (R02094, EC 2.7.4.9). Catalysed by dTMP kinase: tmk (LLW23_00135).
Step 6: dTDP <=> dTTP. ATP + dTDP <=> ADP + dTTP (R02093, EC 2.7.4.6). Catalysed by nucleoside-diphosphate kinase: ndk.

Pyrimidine ribonucleotide biosynthesis, UMP => UDP/UTP,CDP/CTP (module M00052, complete in this genome):
Step 1: UMP <=> UDP. ATP + UMP <=> ADP + UDP (R00158, EC 2.7.4.22). Catalysed by uridylate kinase: pyrH (LLW23_00220).
Step 2: UDP <=> UTP. ATP + UDP <=> ADP + UTP (R00156, EC 2.7.4.6). Catalysed by nucleoside-diphosphate kinase: ndk.
Step 3: UTP => CTP. ATP + UTP + Ammonia <=> ADP + Orthophosphate + CTP (R00571, EC 6.3.4.2). Catalysed by CTP synthase: LLW23_16755. Alternatively: ATP + UTP + L-Glutamine + H2O <=> ADP + Orthophosphate + CTP + L-Glutamate (R00573, EC 6.3.4.2). Catalysed by CTP synthase: LLW23_16755.
Step 4: CTP <=> CDP. ATP + CDP <=> ADP + CTP (R00570, EC 2.7.4.6). Catalysed by nucleoside-diphosphate kinase: ndk.

Deoxyribonucleotide biosynthesis, ADP/GDP/CDP/UDP => dATP/dGTP/dCTP/dUTP (module M00053, complete in this genome):
Step 1: ADP => dADP. dADP + Thioredoxin disulfide + H2O <=> Thioredoxin + ADP (R02017, EC 1.17.4.1). Catalysed by ribonucleoside-diphosphate reductase alpha chain: LLW23_15340; ribonucleoside-diphosphate reductase beta chain: LLW23_15315.
Step 2: dADP => dATP. ATP + dADP <=> ADP + dATP (R01137, EC 2.7.4.6). Catalysed by nucleoside-diphosphate kinase: ndk.
Step 3: New starting compound: GDP => dGDP. dGDP + Thioredoxin disulfide + H2O <=> GDP + Thioredoxin (R02019, EC 1.17.4.1). Catalysed by ribonucleoside-diphosphate reductase alpha chain: LLW23_15340; ribonucleoside-diphosphate reductase beta chain: LLW23_15315.
Step 4: dGDP => dGTP. ATP + dGDP <=> ADP + dGTP (R01857, EC 2.7.4.6). Catalysed by nucleoside-diphosphate kinase: ndk.
Step 5: New starting compound: CDP => dCDP. dCDP + Thioredoxin disulfide + H2O <=> Thioredoxin + CDP (R02024, EC 1.17.4.1). Catalysed by ribonucleoside-diphosphate reductase alpha chain: LLW23_15340; ribonucleoside-diphosphate reductase beta chain: LLW23_15315.
Step 6: dCDP <=> dCTP. ATP + dCDP <=> ADP + dCTP (R02326, EC 2.7.4.6). Catalysed by nucleoside-diphosphate kinase: ndk.
Step 7: New starting compound: UDP => dUDP. Reaction R02018 (LLW23_15340, LLW23_15315), as in step 1 of module M00938.
Step 8: dUDP <=> dUTP. Reaction R02331 (ndk), as in step 2 of module M00938.

De novo pyrimidine biosynthesis, glutamine (+ PRPP) => UMP (module M00051, partly present):
Step 1: L-Glutamine => Carbamoyl phosphate. 2 ATP + L-Glutamine + HCO3- + H2O <=> 2 ADP + Orthophosphate + L-Glutamate + Carbamoyl phosphate (R00575, EC 6.3.5.5). Catalysed by carbamoyl-phosphate synthase large subunit: carB (LLW23_03275); carbamoyl-phosphate synthase small subunit: carA (LLW23_03285).
Step 2: Carbamoyl phosphate => N-Carbamoyl-L-aspartate. Carbamoyl phosphate + L-Aspartate <=> Orthophosphate + N-Carbamoyl-L-aspartate (R01397, EC 2.1.3.2). Catalysed by aspartate carbamoyltransferase catalytic subunit: LLW23_01810.
Step 3: N-Carbamoyl-L-aspartate <=> (S)-Dihydroorotate. (S)-Dihydroorotate + H2O <=> N-Carbamoyl-L-aspartate (R01993, EC 3.5.2.3). Catalysed by dihydroorotase: LLW23_01815, pyrC (LLW23_08230).
Step 4: (S)-Dihydroorotate <=> Orotate. (S)-Dihydroorotate + Quinone <=> Orotate + Hydroquinone (R01868, EC 1.3.5.2). Catalysed by dihydroorotate dehydrogenase: LLW23_02105.
Step 5: Orotate + 5-Phospho-alpha-D-ribose 1-diphosphate <=> Orotidine 5'-phosphate. Orotidine 5'-phosphate + Diphosphate <=> Orotate + 5-Phospho-alpha-D-ribose 1-diphosphate (R01870, EC 2.4.2.10). Catalysed by orotate phosphoribosyltransferase: pyrE (LLW23_07440).
Step 6: Orotidine 5'-phosphate => UMP. Orotidine 5'-phosphate <=> UMP + CO2 (R00965, EC 4.1.1.23). Catalysed by orotidine-5'-phosphate decarboxylase: pyrF (LLW23_00995).

Further reactions:
- 3-Oxopropanoate => 3-Hydroxypropanoate. 3-Hydroxypropanoate + NADP+ <=> 3-Oxopropanoate + NADPH + H+ (R09289, EC 1.1.1.-). Catalysed by 3-hydroxypropanoate dehydrogenase: LLW23_02155.
- dUMP => dUDP. ATP + dUMP <=> ADP + dUDP (R02098, EC 2.7.4.9). Catalysed by dTMP kinase: tmk.
- Deoxyuridine => dUMP. ATP + Deoxyuridine <=> ADP + dUMP (R02099, EC 2.7.1.21). Catalysed by thymidine kinase: LLW23_07645.
- Thymidine => dTMP. ATP + Thymidine <=> ADP + dTMP (R01567, EC 2.7.1.21). Catalysed by thymidine kinase: LLW23_07645.
- dTTP => dTMP. dTTP + H2O <=> dTMP + Diphosphate (R11323, EC 3.6.1.9, 3.6.1.-). Catalysed by nucleoside triphosphate diphosphatase: mazG (LLW23_00105); nucleoside triphosphate pyrophosphatase: LLW23_08390, LLW23_08545.
- UTP => UMP. UTP + H2O <=> UMP + Diphosphate (R00662, EC 3.6.1.9, 3.6.1.-). Catalysed by nucleoside triphosphate diphosphatase: mazG; nucleoside triphosphate pyrophosphatase: LLW23_08390, LLW23_08545.
- CTP => CMP. CTP + H2O <=> CMP + Diphosphate (R00515, EC 3.6.1.9, 3.6.1.-). Catalysed by nucleoside triphosphate diphosphatase: mazG; nucleoside triphosphate pyrophosphatase: LLW23_08390, LLW23_08545.
- CMP <=> CDP. ATP + CMP <=> ADP + CDP (R00512, EC 2.7.4.25). Catalysed by CMP/dCMP kinase: cmk (LLW23_16150).
- dCMP <=> dCDP. ATP + dCMP <=> ADP + dCDP (R01665, EC 2.7.4.25). Catalysed by CMP/dCMP kinase: cmk.
- 2'-Deoxy-5-hydroxymethylcytidine-5'-diphosphate => 2'-Deoxy-5-hydroxymethylcytidine-5'-triphosphate. 2'-Deoxy-5-hydroxymethylcytidine-5'-diphosphate + ATP <=> 2'-Deoxy-5-hydroxymethylcytidine-5'-triphosphate + ADP (R00139, EC 2.7.4.6). Catalysed by nucleoside-diphosphate kinase: ndk.
- Deoxycytidine => Deoxyuridine. Deoxycytidine + H2O <=> Deoxyuridine + Ammonia (R02485, EC 3.5.4.5). Catalysed by cytidine deaminase: LLW23_02850.
- dCTP => dUTP. dCTP + H2O <=> dUTP + Ammonia (R02325, EC 3.5.4.13). Catalysed by dCTP deaminase: dcd (LLW23_01405).
- Cytidine => Uridine. Cytidine + H2O <=> Uridine + Ammonia (R01878, EC 3.5.4.5). Catalysed by cytidine deaminase: LLW23_02850.

Modules complete in this genome:
- Pyrimidine ribonucleotide biosynthesis, UMP => UDP/UTP,CDP/CTP (M00052)
- Deoxyribonucleotide biosynthesis, ADP/GDP/CDP/UDP => dATP/dGTP/dCTP/dUTP (M00053)
- Pyrimidine deoxyribonucleotide biosynthesis, UDP => dTTP (M00938)
